Glycolate biosynthesis in Limnohabitans curvus

Class: Organic acid metabolism. Proteins placed by automatic annotation (unreviewed entries).

Sub-pathway: glycolate from 2-phosphoglycolate
Step 1 of 1: phosphoglycolate phosphatase (EC 3.1.3.18). Genes: B9Z44_06335 (A0A315EPS9)
  2-phosphoglycolate + H2O = glycolate + phosphate [RHEA:14369]
